One subsystem of EMBL GEMs Streptomyces monomycini NRRL B 24309, a genome-scale metabolic model of Streptomyces monomycini NRRL B 24309: 10 reactions and 8 genes.
The model file names no subsystems; reactions are grouped by the subsystem or pathway that their identifiers have in BiGG, VMH, KEGG or MetaCyc, so a group may be only a fragment of its pathway.

- N2-Acetyl-L-ornithine + H2O → Acetate + L Ornithine in the cytosol. Acetylornithine deacetylase (EC 3.5.1.14, 3.5.1.16), encoded by WP_078624453.1.
- Carbamoyl phosphate + L Ornithine ⇌ L-Citrulline + H+ + Phosphate in the cytosol. Ornithine carbamoyltransferase (EC 2.1.3.3), encoded by WP_030020009.1.
- L-Arginine + H2O → Urea + L Ornithine in the cytosol. Arginase (EC 3.5.3.1), encoded by WP_030020451.1.
- D-Alanyl-D-alanine + H2O → 2 D-Alanine in the extracellular space. D alanyl aminopeptidase (EC 3.4.13.22), encoded by WP_030024435.1.
- (R)-2,3-Dihydroxy-3-methylpentanoate → H2O + R 2 Oxo 3 methylpentanoate in the cytosol. Dihydroxy acid dehydratase  2 3 dihydroxy 3 methylpentanoate, no gene assigned.
- H2O + L-Isoleucine + NAD+ ⇌ H+ + NADH + Ammonium + R 2 Oxo 3 methylpentanoate in the cytosol. Isoleucine dehydrogenase (EC 1.4.1.20, 1.4.1.9), encoded by WP_030024844.1.
- Reduced glutathione + H2O ⇌ Cys-Gly + L-Glutamate in the extracellular space. Gamma glutamyltransferase (EC 3.4.19, 3.4.19.13), encoded by WP_030018752.1.
- H2O + 4-Imidazolone-5-propanoate → N-Formimidoyl-L-glutamate in the cytosol. Imidazolonepropionase (EC 3.5.2, 3.5.2.7), encoded by WP_050502676.1.
- L-Cysteate → CO2 + Taurine in the cytosol. Sulfinoalanine decarboxylase (EC 4.1.1.15, 4.1.1.29), no gene assigned.
- L-Cysteine + H2O → H+ + Hydrogen sulfide + Ammonium + Pyruvate in the cytosol. Tryptophanase  L cysteine (EC 4.4.1.1, 4.4.1.28, 4.4.1.8), encoded by WP_030024349.1.

Genes: WP_078624453.1, WP_030020451.1, WP_030024435.1, WP_030018752.1, WP_030024844.1, WP_050502676.1, WP_030020009.1, WP_030024349.1

Subsystem: Amino acids and related molecules